Galactose metabolism in Krokinobacter sp. (strain 4H-3-7-5)
Subsystem of Path2Models BMID000000140497, a genome-scale metabolic model of Krokinobacter sp. (strain 4H-3-7-5). It holds 12 reactions and 12 genes.
The model assigns no subsystems; reactions are grouped by the KEGG pathway of their KEGG reaction, so a group may be only a fragment of its pathway. Arrows are two-way because the pipeline did not curate directions.

1. ATP:D-tagatose-6-phosphate 1-phosphotransferase (MNXR4173_i), EC 2.7.1.11, 2.7.1.144, 2.7.1.145, 2.7.1.56
   H(+) + D-tagatose 1,6-bisphosphate + ADP <=> ATP + D-tagatofuranose 6-phosphate(2-)  (intracellular)
   Genes: Krodi_2847

2. CTP:D-Tagatose 6-phosphate 1-phosphotransferase (MNXR59463_i), EC 2.7.1.11
   2 H(+) + D-tagatose 1,6-bisphosphate + CDP <=> CTP(3-) + D-tagatofuranose 6-phosphate(2-)  (intracellular)
   Genes: Krodi_2847

3. UTP:D-Tagatose 6-phosphate 1-phosphotransferase (MNXR59464_i), EC 2.7.1.11
   2 H(+) + D-tagatose 1,6-bisphosphate + UDP <=> UTP (3-) + D-tagatofuranose 6-phosphate(2-)  (intracellular)
   Genes: Krodi_2847

4. ITP:D-Tagatose 6-phosphate 1-phosphotransferase (MNXR59465_i), EC 2.7.1.11
   2 H(+) + D-tagatose 1,6-bisphosphate + IDP <=> ITP(3-) + D-tagatofuranose 6-phosphate(2-)  (intracellular)
   Genes: Krodi_2847

5. D-Galactose 6-phosphate ketol-isomerase (MNXR55526_i), EC 5.3.1.26
   D-tagatofuranose 6-phosphate(2-) <=> D-galactose 6-phosphate  (intracellular)
   Genes: MetaCyc_GHAF_1173_MONOMER

6. UTP:alpha-D-glucose-1-phosphate uridylyltransferase (MNXR37123_i), EC 2.7.7.9
   H(+) + diphosphate(3-) + UDP-D-glucose(2-) <=> H(+) + UTP (3-) + alpha-D-glucose 1-phosphate(2-)  (intracellular)
   Genes: MetaCyc_GHAF_2841_MONOMER

7. alpha-D-Glucose 1-phosphate 1,6-phosphomutase (MNXR34277_i), EC 5.4.2.10, 5.4.2.2, 5.4.2.5, 5.4.2.6, 5.4.2.8
   alpha-D-glucose 6-phosphate(2-) <=> alpha-D-glucose 1-phosphate(2-)  (intracellular)
   Genes: MetaCyc_GHAF_50_MONOMER or MetaCyc_GHAF_2870_MONOMER

8. UDP-glucose:alpha-D-galactose-1-phosphate uridylyltransferase (MNXR56013_i), EC 2.7.7.12
   alpha-D-galactose 1-phosphate(2-) + UDP-D-glucose(2-) <=> alpha-D-glucose 1-phosphate(2-) + UDP-alpha-D-galactose  (intracellular)

9. UDP-glucose 4-epimerase (MNXR55998_i), EC 5.1.3.2
   UDP-D-glucose(2-) <=> UDP-alpha-D-galactose  (intracellular)
   Genes: Krodi_0584 or Krodi_1944 or MetaCyc_GHAF_593_MONOMER or MetaCyc_GHAF_2822_MONOMER

10. sucrose glucohydrolase (MNXR55928_i), EC 3.2.1.10, 3.2.1.20, 3.2.1.26, 3.2.1.48
   sucrose + H2O <=> beta-D-fructofuranose + D-glucopyranose  (intracellular)
   Genes: Krodi_0279 or Krodi_2864

11. ATP:alpha-D-glucose 6-phosphotransferase (MNXR14890_i), EC 2.7.1.1, 2.7.1.2
   H(+) + alpha-D-glucose 6-phosphate(2-) + ADP <=> ATP + alpha-D-glucose  (intracellular)
   Genes: Krodi_2466

12. alpha-D-Glucose 6-phosphate phosphohydrolase (MNXR14892_i), EC 3.1.3.9
   H2O + alpha-D-glucose 6-phosphate(2-) <=> phosphate + alpha-D-glucose  (intracellular)
   Genes: Krodi_2466